Lipid metabolism > lipid degradation > phospholipase activities > phospholipase A2 activities > phospholipase A2 (pPLA2-III)
Populus trichocarpa, MapMan bin assignment (PLAZA 5.0)

Identifier: 5.7.2.2.4
Parent bin: Lipid metabolism > lipid degradation > phospholipase activities > phospholipase A2 activities

Genes assigned to this bin (6):
LOC7457871, LOC7464678, LOC7468414, LOC7480040, LOC7481802, LOC7482205
